Valine, leucine and isoleucine degradation - Sciurus vulgaris (Eurasian red squirrel)
KEGG pathway svul00280
Organism: Sciurus vulgaris (Eurasian red squirrel)
Derived from the reference map by orthology, which does not show that the pathway is active here.
Only part of this genome's gene assignments is listed here.
Class: Metabolism > Amino acid metabolism

Leucine degradation, leucine => acetoacetate + acetyl-CoA (module M00036, complete in this genome):
1) L-Leucine <=> 4-Methyl-2-oxopentanoate. Reaction R01090.
2) 4-Methyl-2-oxopentanoate + Enzyme N6-(lipoyl)lysine => [Dihydrolipoyllysine-residue (2-methylpropanoyl)transferase] S-(3-methylbutanoyl)dihydrolipoyllysine. 4-Methyl-2-oxopentanoate + Thiamin diphosphate <=> 3-Methyl-1-hydroxybutyl-ThPP + CO2 (R07601, EC 1.2.4.4). Catalysed by 2-oxoisovalerate dehydrogenase E1 component subunit alpha: BCKDHA (306648154). Then: 3-Methyl-1-hydroxybutyl-ThPP + Enzyme N6-(lipoyl)lysine <=> [Dihydrolipoyllysine-residue (2-methylpropanoyl)transferase] S-(3-methylbutanoyl)dihydrolipoyllysine + Thiamin diphosphate (R07602, EC 1.2.4.4). Catalysed by 2-oxoisovalerate dehydrogenase E1 component subunit alpha: BCKDHA.
3) [Dihydrolipoyllysine-residue (2-methylpropanoyl)transferase] S-(3-methylbutanoyl)dihydrolipoyllysine => 3-Methylbutanoyl-CoA + Enzyme N6-(dihydrolipoyl)lysine. Reaction R04097.
4) Enzyme N6-(dihydrolipoyl)lysine => Enzyme N6-(lipoyl)lysine. Enzyme N6-(dihydrolipoyl)lysine + NAD+ <=> Enzyme N6-(lipoyl)lysine + NADH + H+ (R07618, EC 1.8.1.4). Catalysed by dihydrolipoyl dehydrogenase: DLD (306667415).
5) From the product of step 3: 3-Methylbutanoyl-CoA => 3-Methylcrotonyl-CoA. 3-Methylbutanoyl-CoA + FAD <=> 3-Methylcrotonyl-CoA + FADH2 (R04095, EC 1.3.8.7). Catalysed by acyl-CoA dehydrogenase: ACADM (306661971).
6) 3-Methylcrotonyl-CoA => 3-Methylglutaconyl-CoA. Reaction R04138.
7) 3-Methylglutaconyl-CoA <=> (S)-3-Hydroxy-3-methylglutaryl-CoA. (S)-3-Hydroxy-3-methylglutaryl-CoA <=> 3-Methylglutaconyl-CoA + H2O (R02085, EC 4.2.1.18). Catalysed by methylglutaconyl-CoA hydratase: AUH (306643262).
8) (S)-3-Hydroxy-3-methylglutaryl-CoA => Acetoacetate. Reaction R01360.

Propanoyl-CoA metabolism, propanoyl-CoA => succinyl-CoA (module M00741, partly present):
1) Propanoyl-CoA => (S)-Methylmalonyl-CoA. ATP + Propanoyl-CoA + HCO3- <=> ADP + Orthophosphate + (S)-Methylmalonyl-CoA (R01859, EC 6.4.1.3). Catalysed by propionyl-CoA carboxylase alpha subunit: PCCA (306660415); propionyl-CoA carboxylase beta subunit: PCCB (306638162).
2) (S)-Methylmalonyl-CoA <=> (R)-Methylmalonyl-CoA. Reaction R02765.
3) (R)-Methylmalonyl-CoA <=> Succinyl-CoA (R00833, EC 5.4.99.2). Catalysed by methylmalonyl-CoA mutase: MMUT (306665547).

Further reactions:
* 3-Methyl-2-oxobutanoic acid + Thiamin diphosphate => 2-Methyl-1-hydroxypropyl-ThPP. 3-Methyl-2-oxobutanoic acid + Thiamin diphosphate <=> 2-Methyl-1-hydroxypropyl-ThPP + CO2 (R07599, EC 1.2.4.4). Catalysed by 2-oxoisovalerate dehydrogenase E1 component subunit alpha: BCKDHA.
* 2-Methyl-1-hydroxypropyl-ThPP + Enzyme N6-(lipoyl)lysine <=> [Dihydrolipoyllysine-residue (2-methylpropanoyl)transferase] S-(2-methylpropanoyl)dihydrolipoyllysine + Thiamin diphosphate (R07600, EC 1.2.4.4). Catalysed by 2-oxoisovalerate dehydrogenase E1 component subunit alpha: BCKDHA.
* (S)-3-Methyl-2-oxopentanoic acid + Thiamin diphosphate => 2-Methyl-1-hydroxybutyl-ThPP. (S)-3-Methyl-2-oxopentanoic acid + Thiamin diphosphate <=> 2-Methyl-1-hydroxybutyl-ThPP + CO2 (R07603, EC 1.2.4.4). Catalysed by 2-oxoisovalerate dehydrogenase E1 component subunit alpha: BCKDHA.
* Enzyme N6-(lipoyl)lysine + 2-Methyl-1-hydroxybutyl-ThPP => [Dihydrolipoyllysine-residue (2-methylpropanoyl)transferase] S-(2-methylbutanoyl)dihydrolipoyllysine + Thiamin diphosphate. 2-Methyl-1-hydroxybutyl-ThPP + Enzyme N6-(lipoyl)lysine <=> [Dihydrolipoyllysine-residue (2-methylpropanoyl)transferase] S-(2-methylbutanoyl)dihydrolipoyllysine + Thiamin diphosphate (R07604, EC 1.2.4.4). Catalysed by 2-oxoisovalerate dehydrogenase E1 component subunit alpha: BCKDHA.
* (S)-2-Methylbutanoyl-CoA => 2-Methylbut-2-enoyl-CoA. (S)-2-Methylbutanoyl-CoA + Acceptor <=> 2-Methylbut-2-enoyl-CoA + Reduced acceptor (R03172, EC 1.3.8.7). Catalysed by acyl-CoA dehydrogenase: ACADM.
* 2-Methylbut-2-enoyl-CoA => (2S,3S)-3-Hydroxy-2-methylbutanoyl-CoA. (2S,3S)-3-Hydroxy-2-methylbutanoyl-CoA <=> 2-Methylbut-2-enoyl-CoA + H2O (R04204, EC 4.2.1.17). Catalysed by enoyl-CoA hydratase: ECHS1 (306659718); enoyl-CoA hydratase / 3-hydroxyacyl-CoA dehydrogenase / 3,2-trans-enoyl-CoA isomerase: EHHADH (306637803); enoyl-CoA hydratase / long-chain 3-hydroxyacyl-CoA dehydrogenase: HADHA (306643860).
* (2S,3S)-3-Hydroxy-2-methylbutanoyl-CoA <=> 2-Methylacetoacetyl-CoA. (2S,3S)-3-Hydroxy-2-methylbutanoyl-CoA + NAD+ <=> 2-Methylacetoacetyl-CoA + NADH + H+ (R04203, EC 1.1.1.35). Catalysed by enoyl-CoA hydratase / 3-hydroxyacyl-CoA dehydrogenase / 3,2-trans-enoyl-CoA isomerase: EHHADH.
* 2-Methylacetoacetyl-CoA => Propanoyl-CoA + Acetyl-CoA. Propanoyl-CoA + Acetyl-CoA <=> CoA + 2-Methylacetoacetyl-CoA (R00927, EC 2.3.1.16). Catalysed by acetyl-CoA acyltransferase 2: ACAA2 (306643067).
* Acetyl-CoA <=> Acetoacetyl-CoA. 2 Acetyl-CoA <=> CoA + Acetoacetyl-CoA (R00238, EC 2.3.1.16). Catalysed by acetyl-CoA acyltransferase 2: ACAA2.
* 2-Methylpropanoyl-CoA => 2-Methylprop-2-enoyl-CoA. 2-Methylpropanoyl-CoA + Acceptor <=> 2-Methylprop-2-enoyl-CoA + Reduced acceptor (R02661, EC 1.3.8.7). Catalysed by acyl-CoA dehydrogenase: ACADM.
* 2-Methylprop-2-enoyl-CoA => (S)-3-Hydroxyisobutyryl-CoA. 2-Methylprop-2-enoyl-CoA + H2O <=> (S)-3-Hydroxyisobutyryl-CoA (R04224, EC 4.2.1.17). Catalysed by enoyl-CoA hydratase: ECHS1; enoyl-CoA hydratase / 3-hydroxyacyl-CoA dehydrogenase / 3,2-trans-enoyl-CoA isomerase: EHHADH; enoyl-CoA hydratase / long-chain 3-hydroxyacyl-CoA dehydrogenase: HADHA.
* (S)-3-Hydroxyisobutyryl-CoA => (S)-3-Hydroxyisobutyrate. (S)-3-Hydroxyisobutyryl-CoA + H2O <=> CoA + (S)-3-Hydroxyisobutyrate (R05064, EC 3.1.2.4). Catalysed by 3-hydroxyisobutyryl-CoA hydrolase: HIBCH (306658305).
* (S)-3-Hydroxyisobutyrate <=> (S)-Methylmalonate semialdehyde. (S)-3-Hydroxyisobutyrate + NAD+ <=> (S)-Methylmalonate semialdehyde + NADH + H+ (R05066, EC 1.1.1.31). Catalysed by 3-hydroxyisobutyrate dehydrogenase: HIBADH (306668805).
* (S)-Methylmalonate semialdehyde => Methylmalonate. (S)-Methylmalonate semialdehyde + NAD+ + H2O <=> Methylmalonate + NADH + H+ (R03869, EC 1.2.1.3). Catalysed by aldehyde dehydrogenase family 9 member A1: ALDH9A1 (306642285).
* (S)-Methylmalonate semialdehyde => Methylmalonate. Methylmalonate + Hydrogen peroxide <=> (S)-Methylmalonate semialdehyde + Oxygen + H2O (R03871, EC 1.2.3.1). Catalysed by aldehyde oxidase: ACX6B4_019711 (306657279), AOX1 (306657280), ACX6B4_019713 (306657281).
* 3-Methylcrotonyl-CoA <=> 3-Hydroxyisovaleryl-CoA. 3-Hydroxyisovaleryl-CoA <=> 3-Methylcrotonyl-CoA + H2O (R04137, EC 4.2.1.17). Catalysed by enoyl-CoA hydratase: ECHS1; enoyl-CoA hydratase / 3-hydroxyacyl-CoA dehydrogenase / 3,2-trans-enoyl-CoA isomerase: EHHADH; enoyl-CoA hydratase / long-chain 3-hydroxyacyl-CoA dehydrogenase: HADHA.
* Acetoacetate <=> Acetoacetyl-CoA. Succinyl-CoA + Acetoacetate <=> Succinate + Acetoacetyl-CoA (R00410, EC 2.8.3.5). Catalysed by 3-oxoacid CoA-transferase: OXCT1 (306664236).
* (R)-3-Amino-2-methylpropanoate <=> 2-Methyl-3-oxopropanoate. (R)-3-Amino-2-methylpropanoate + Pyruvate <=> 2-Methyl-3-oxopropanoate + L-Alanine (R02050, EC 2.6.1.40). Catalysed by alanine-glyoxylate transaminase / (R)-3-amino-2-methylpropionate-pyruvate transaminase: AGXT2 (306664711).

Modules complete in this genome:
* Leucine degradation, leucine => acetoacetate + acetyl-CoA (M00036)
